CRISPR-Cas system in Limnobacter SAORIC-580

Genome GCF_013004065.1 (Betaproteobacteria); 1 of 46 orthologous groups present.

- Csa3, CRISPR-associated protein Csa3, CARF domain (COG3415): HKT17_RS00040 (WP_171096849.1, 657 aa)
Not found in this genome: Cas3 (COG1203), Csm5 (COG1332), Cmr4 (COG1336), Csm3 (COG1337), Cas2 (COG1343), Cas10 (COG1353), Cmr1 (COG1367), Csm2 (COG1421), Cas4 (COG1468), Csx1 (COG1517), Cas1 (COG1518), Csm4 (COG1567), Cas6 (COG1583), Cmr6 (COG1604), Cas5 (COG1688), Cmr3 (COG1769), Cas7 (COG1857), Cas3 (COG2254), Cmr5 (COG3337), Cas9 (COG3513), Cas7 (COG3649), Csm6 (COG4006), Cas4 (COG4343), Cas6a (COG5551), Cas10d (COG5930), Cas12a (COG5931), Cas3f (COG5932), Cas5f (COG5933), Cas6e (COG5934), Cas6f (COG5935), Cas7f (COG5936), Cas8a4 (COG5937), Cas8b1 (COG5938), Cas8b2 (COG5939), Cas8b3 (COG5940), Cas8c (COG5941), Cas8e (COG5942), Cas8f (COG5943), Cas8g1 (COG5944), Csb1gr7 (COG5945), Csb5gr5 (COG5946), Csc1gr5 (COG5947), Csc2gr7 (COG5948), Cse2gr11 (COG5949), Csx10gr5 (COG5950)
